Ubiquinone biosynthesis in Mohoua ochrocephala

Class: Cofactor biosynthesis. Proteins placed by automatic annotation (unreviewed entries).

Member: 4-hydroxybenzoate polyprenyltransferase (EC 2.5.1.39). Genes: Ubiad1 (MOHOCH_R12576, A0A7K7X295)
  all-trans-decaprenyl diphosphate + 4-hydroxybenzoate = 4-hydroxy-3-(all-trans-decaprenyl)benzoate + diphosphate [RHEA:44564]
  menadiol + (2E,6E,10E)-geranylgeranyl diphosphate = menaquinol-4 + diphosphate [RHEA:74083]
Other members. Genes: Coq9 (MOHOCH_R05852, A0A7K7XK96), Coq8a (MOHOCH_R11430, A0A7K7XQA6)
